A KEGG organism pathway
Organism: Kwoniella mangroviensis (Eukaryotes > Fungi > Basidiomycetes > Tremellomycetes)
Genes are placed on KEGG's reference pathway by orthology. The organism may not use every step.

Reaction sequence 1
(1) D-Fructose 6-phosphate => D-Glucosamine 6-phosphate. L-Glutamine + D-Fructose 6-phosphate <=> L-Glutamate + D-Glucosamine 6-phosphate (R00768, EC 2.6.1.16). Catalysed by glutamine---fructose-6-phosphate transaminase (isomerizing): I203_102217 (30163227).
(2) D-Glucosamine 6-phosphate => N-Acetyl-D-glucosamine 6-phosphate. Acetyl-CoA + D-Glucosamine 6-phosphate <=> CoA + N-Acetyl-D-glucosamine 6-phosphate (R02058, EC 2.3.1.4). Catalysed by glucosamine-phosphate N-acetyltransferase: I203_105248 (30160880).
(3) N-Acetyl-D-glucosamine 6-phosphate <=> N-Acetyl-alpha-D-glucosamine 1-phosphate (R08193, EC 5.4.2.3). Catalysed by phosphoacetylglucosamine mutase: I203_102952 (30163743).
(4) N-Acetyl-alpha-D-glucosamine 1-phosphate => UDP-N-acetyl-alpha-D-glucosamine. UTP + N-Acetyl-alpha-D-glucosamine 1-phosphate <=> Diphosphate + UDP-N-acetyl-alpha-D-glucosamine (R00416, EC 2.7.7.23). Catalysed by UDP-N-acetylglucosamine/UDP-N-acetylgalactosamine diphosphorylase: I203_100362 (30165580).

Reaction sequence 2
(1) alpha-D-Glucose => alpha-D-Glucose 6-phosphate. ATP + alpha-D-Glucose <=> ADP + alpha-D-Glucose 6-phosphate (R01786, EC 2.7.1.1). Catalysed by hexokinase: I203_101028 (30162479), I203_108277 (30164981).
(2) alpha-D-Glucose 6-phosphate <=> D-Glucose 1-phosphate. D-Glucose 1-phosphate <=> alpha-D-Glucose 6-phosphate (R00959, EC 5.4.2.2). Catalysed by phosphoglucomutase: I203_101728 (30167106).
(3) D-Glucose 1-phosphate <=> UDP-glucose. UTP + D-Glucose 1-phosphate <=> Diphosphate + UDP-glucose (R00289, EC 2.7.7.9). Catalysed by UTP--glucose-1-phosphate uridylyltransferase: I203_106498 (30166819).

Reaction sequence 3
(1) D-Mannose => D-Mannose 6-phosphate. ATP + D-Mannose <=> ADP + D-Mannose 6-phosphate (R01326, EC 2.7.1.1). Catalysed by hexokinase: I203_101028, I203_108277.
(2) D-Mannose 6-phosphate <=> D-Mannose 1-phosphate (R01818, EC 5.4.2.8). Catalysed by phosphomannomutase: I203_106289 (30164575).
(3) D-Mannose 1-phosphate <=> GDP-mannose. GTP + D-Mannose 1-phosphate <=> Diphosphate + GDP-mannose (R00885, EC 2.7.7.13). Catalysed by mannose-1-phosphate guanylyltransferase: I203_104767 (30160102), I203_100523 (30166910).

Reaction sequence 4
(1) UDP-glucose <=> UDP-alpha-D-galactose (R00291, EC 5.1.3.2). Catalysed by UDP-glucose 4-epimerase: I203_100825 (30168310).
(2) UDP-alpha-D-galactose <=> UDP-alpha-D-galactofuranose (R00505, EC 5.4.99.9). Catalysed by UDP-galactopyranose mutase: I203_105094 (30168234).

Reaction sequence 5 (genes listed for only part of it)
(1) UDP-glucose => UDP-glucuronate. UDP-glucose + H2O + 2 NAD+ <=> UDP-glucuronate + 2 NADH + 2 H+ (R00286, EC 1.1.1.22). Catalysed by UDPglucose 6-dehydrogenase: I203_102639 (30163435).
(2) UDP-glucuronate => UDP-D-xylose. UDP-glucuronate <=> UDP-D-xylose + CO2 (R01384, EC 4.1.1.35). Catalysed by UDP-glucuronate decarboxylase: I203_104765 (30160104).
(3) UDP-D-xylose <=> UDP-L-arabinose. Reaction R01473. No gene is listed for this step.

Further reactions
  N-Acetyl-alpha-D-galactosamine 1-phosphate <=> UDP-N-acetyl-D-galactosamine. UTP + N-Acetyl-alpha-D-galactosamine 1-phosphate <=> Diphosphate + UDP-N-acetyl-D-galactosamine (R10183, EC 2.7.7.83). Catalysed by UDP-N-acetylglucosamine/UDP-N-acetylgalactosamine diphosphorylase: I203_100362.
  D-Fructose 6-phosphate <=> D-Mannose 6-phosphate. D-Mannose 6-phosphate <=> D-Fructose 6-phosphate (R00772, EC 5.3.1.8). Catalysed by mannose-6-phosphate isomerase: I203_107117 (30161679), I203_100477 (30166864).
  D-Glucosamine 6-phosphate => D-Fructose 6-phosphate. D-Glucosamine 6-phosphate + H2O <=> D-Fructose 6-phosphate + Ammonia (R00765, EC 3.5.99.6). Catalysed by glucosamine-6-phosphate deaminase: I203_106531 (30166786).
  UDP-N-acetyl-alpha-D-glucosamine => Chitin. UDP-N-acetyl-alpha-D-glucosamine + Chitin <=> UDP + Chitin (R02335, EC 2.4.1.16). Catalysed by chitin synthase: I203_104838 (30160033), I203_104484 (30160386), I203_105456 (30161081), I203_107562 (30162125), I203_101023 (30162474), I203_101955 (30162963), I203_101821 (30167201), I203_103196 (30167243).
  Chitin => N-Acetyl-D-glucosamine. Chitin + H2O <=> N-Acetyl-D-glucosamine + Chitin (R01206, EC 3.2.1.14). Catalysed by chitinase: I203_104858 (30160013), I203_104851 (30160020), I203_104849 (30160022), I203_104846 (30160025), I203_106035 (30164326), I203_103365 (30165885).
  N-Acetyl-D-glucosamine 6-phosphate => D-Glucosamine 6-phosphate. N-Acetyl-D-glucosamine 6-phosphate + H2O <=> D-Glucosamine 6-phosphate + Acetate (R02059, EC 3.5.1.25). Catalysed by N-acetylglucosamine-6-phosphate deacetylase: I203_106525 (30166792).
  D-Glucosamine => D-Glucosamine 6-phosphate. ATP + D-Glucosamine <=> ADP + D-Glucosamine 6-phosphate (R01961, EC 2.7.1.1). Catalysed by hexokinase: I203_101028, I203_108277.
  Chitin => Chitosan. Chitin + n H2O <=> Chitosan + n Acetate (R02333, EC 3.5.1.41). Catalysed by chitin deacetylase: I203_102130 (30163138), I203_100040 (30167810), I203_105071 (30168298).
  Chitin => Chitobiose. Chitin + H2O <=> Chitobiose + Chitin (R02334, EC 3.2.1.14). Catalysed by chitinase: I203_104858, I203_104851, I203_104849, I203_104846, I203_106035, I203_103365.
  alpha-D-Glucose 6-phosphate <=> beta-D-Fructose 6-phosphate (R02740, EC 5.3.1.9). Catalysed by glucose-6-phosphate isomerase: I203_108353 (30165059).
  alpha-D-Glucose 6-phosphate <=> D-Fructose 6-phosphate (R13199, EC 5.3.1.9). Catalysed by glucose-6-phosphate isomerase: I203_108353.
  Arabinan => L-Arabinose. Arabinan + H2O <=> Arabinan + L-Arabinose (R01762, EC 3.2.1.55). Catalysed by alpha-L-arabinofuranosidase: I203_106853 (30168105).
  D-Fructose => D-Fructose 6-phosphate. ATP + D-Fructose <=> ADP + D-Fructose 6-phosphate (R00760, EC 2.7.1.1). Catalysed by hexokinase: I203_101028, I203_108277.

The pathway described above: Amino sugar and nucleotide sugar metabolism - Kwoniella mangroviensis
KEGG pathway kmg00520
Class: Metabolism > Glycan biosynthesis and metabolism

Modules complete in this genome
  UDP-Glc biosynthesis, Glc => UDP-Glc (M00549)
  UDP-GlcNAc biosynthesis, eukaryotes, Fru-6P => UDP-GlcNAc (M00892)
  UDP-Galf biosynthesis, UDP-Glc => UDP-Galf (M01004)
  GDP-Man biosynthesis, Man => GDP-Man (M01015)
  GDP-Man biosynthesis, Fru-6P => GDP-Man (M01000)
